coniferin metabolism

Organism: Oryza meridionalis
Source: OmeridionalisCyc enzyme list, placed on PMN pathways by enzyme name (computationally predicted pathway/genome database)

Identifier: PWY-116
Pathway class: Lignin Biosynthesis; Phenylpropanoid Derivative Degradation
Evidence in the reference record: experimental
References: PMID 11042211, 10973093, 5593877, 4731963, 11430981, 15907484, 11960740, 14503002, 10430877, 14709025, 15986215, 7765617, 7724669, 10412914, 27355, 10853, 6210530, 15144378

Summary (from the reference record of this pathway):
General background: Glucosyltransferases as one subclass of glycosyltransferases are involved in the glucosylation of a broad variety of secondary plant metabolites, amongst them monolignols involved in the metabolic sequence of lignin biosynthesis. Modifying enzymes such as the multigene family of glucosyltransferases contribute to the plasticity of metabolism where corresponding products are either involved in a particular biosynthetic route or may act as gateways into different metabolic pathways [PMID 11042211] [PMID 10973093]. The presence and significance to lignification of glucosylated cinnamyl alcohols in the cambium of woody plants were emphasized several decades ago by Freudenberg [PMID 5593877]. Although glucosyltransferases in general may cover a broad substrate spectrum it has been demonstrated that certain glucosyltransferases exhibit a rather strict specificity towards their substrates [PMID 4731963] [PMID 11430981] [PMID 15907484]. Extensive research has revised the view about how the metabolic sequence for lignin formation proceeds in plants. It appears that the interconversion of lignin precursors may occur at varied points along the lignification pathway, along a preferred metabolic route, but most probably not at the phenylpropanoid acid stage [PMID 11960740] [PMID 14503002]. Furthermore, the ratio of guaiacyl to syringyl units can be modified at the level of CoA esters, cinnamyl aldehydes [PMID 10430877], cinnamyl alcohols [PMID 14709025] and monolignol glucosides. However, it is still a matter of debate whether and to what extent monomeric alcohol and aldehyde glucosides are involved in the in vivo lignin biosynthesis [PMID 11430981] [PMID 15986215] and more research is needed to address this issue. The CAGT activity obtained from seasonal harvests of cambium and developing xylem appeared synchronously with resumption of cambial cell-division activity and is, as its product coniferin, completely undetectable in dormant tissues. This link between cambial and enzymatic activity still remains to be demonstrated for the enzymatic counterpart of this pathway, the coniferin specific β-glucosidase [PMID 7765617] [PMID 7724669] [PMID 10412914] which liberates the aglycones and makes them available for the final assembly of lignin. The turnover of coniferin in pine seedlings has been measured with a half life in the order of 60 to 120 hr, but a quantitative correlation between coniferin turnover and lignification could not be established [PMID 27355]. Coniferin accumulation appears to be under hormonal control. The metabolization of exogenous coniferin in dependence on hormone supplements has been demonstrated in cell cultures of Pinus strobus cambium. A combination of auxin-cytokinin in the media quickly abolished exogenous applied coniferin whereas the control experiment (auxin and cytokinin alone) had no such effect. It was discussed that a defined ratio of auxin to cytokinin promotes coniferin hydrolysis as demonstrated in various plant tissues and that the varying ratio of this plant hormones throughout the cambial region may be the regulative principle for the observed spatial and temporal phenomenon of accumulation or disappearance of coniferin. Proof for the significance of exogenous and endogenous signals on the biosynthesis of phenylpropanoids and their derivatives is also the recently published accumulation of coniferin and syringin upon light induction in roots of Arabidopsis thaliana [PMID 15144378]. The reported coniferin accumulation is the result of a high-irradiance response (HIR) demonstrating the involvement of primary photoreceptors such as phytochrome and cryptochrome. About the pathway: The most prominent monolignol glucoside accumulating in a variety of plants is the 4-O-β-D-glucopyranoside of trans-coniferyl alcohol, i.e. coniferin. The enzyme catalyzing the formation of coniferin has been purified from different plant sources [PMID 10853] and appears to be most active in developing xylem of gymnosperms [PMID 6210530] [PMID 11430981]. The UDPG:coniferyl alcohol glucosyltransferase (CAGT) also glucosylates sinapyl alcohol with high efficiency in pine cambium and cell cultures of Forsythia and Rosa spec. [PMID 10853]. In addition, coniferyl and sinapyl aldehydes have been converted with comparable catalytic efficiency [PMID 6210530] [PMID 11430981] [PMID 10853] (monolignol glucosides biosynthesis). The coniferin specific β-glucosidase (and isomers thereof) was isolated from the differentiating xylem of pines and characterized with regard to biochemical and molecular features [PMID 7765617] [PMID 7724669] [PMID 10412914]. The β-glucosidase specifically acts on coniferin and syringin and has been shown to be exclusively localized to the differentiating xylem [PMID 7724669] supporting a potential role of the enzyme in the lignification process. The in vitro finding that coniferylaldehyde glucoside can be enzymatically derive from coniferin and that the aldehyde glucoside can be deglucosylated to yield coniferylaldehyde suggest an alternative pathway for coniferin to enter the monolignol biosynthetic route [PMID 15986215].

Reactions in order:
1. UDP-α-D-glucose + coniferyl alcohol => H+ + coniferin + UDP (EC 2.4.1.111; 2.4.1.111-RXN)
   enzyme: coniferyl alcohol glucosyltransferase, encoded by OMERI01G19860, OMERI03G07860, OMERI01G19850, OMERI01G22070, OMERI01G22100
   follows step 2
2. H2O + coniferin => coniferyl alcohol + D-glucopyranose (EC 3.2.1.126; CONIFERIN-BETA-GLUCOSIDASE-RXN)
   no enzyme is linked to this step in the database

Genes (5): OMERI01G19860, OMERI03G07860, OMERI01G19850, OMERI01G22070, OMERI01G22100
